L-isoleucine biosynthesis in Halopseudomonas oceani

Class: Amino-acid biosynthesis. Proteins placed by automatic annotation (unreviewed entries).

Sub-pathway: 2-oxobutanoate from L-threonine
Step 1 of 1: threonine ammonia-lyase (EC 4.3.1.19). Genes: ilvA (C1949_12365, A0A2P4ETW2), ilvA (C1949_01655, A0A2P4F0D5)
  L-threonine = 2-oxobutanoate + NH4(+) [RHEA:22108]

Sub-pathway: L-isoleucine from 2-oxobutanoate
Step 1 of 4: acetolactate synthase (EC 2.2.1.6). Genes: C1949_15415 (A0A2P4ESD1), C1949_15410 (A0A2P4ESE0)
  2 pyruvate + H(+) = (2S)-2-acetolactate + CO2 [RHEA:25249]
Step 2 of 4: ketol-acid reductoisomerase (NADP(+)) (EC 1.1.1.86); ketol-acid reductoisomerase [NAD(P)(+)] (EC 1.1.1.383). Genes: ilvC (C1949_15420, A0A2P4ESC4)
  (2R)-2,3-dihydroxy-3-methylbutanoate + NADP(+) = (2S)-2-acetolactate + NADPH + H(+) [RHEA:22068]
  (2R,3R)-2,3-dihydroxy-3-methylpentanoate + NADP(+) = (S)-2-ethyl-2-hydroxy-3-oxobutanoate + NADPH + H(+) [RHEA:13493]
Step 3 of 4: dihydroxy-acid dehydratase (EC 4.2.1.9). Genes: ilvD (C1949_12560, A0A2P4ETY7)
  (2R,3R)-2,3-dihydroxy-3-methylpentanoate = (S)-3-methyl-2-oxopentanoate + H2O [RHEA:27694]
  (2R)-2,3-dihydroxy-3-methylbutanoate = 3-methyl-2-oxobutanoate + H2O [RHEA:24809]
Step 4 of 4: branched-chain-amino-acid transaminase (EC 2.6.1.42). Genes: ilvE (C1949_04910, A0A2P4EYG6)
  L-isoleucine + 2-oxoglutarate = (S)-3-methyl-2-oxopentanoate + L-glutamate [RHEA:24801]
  L-valine + 2-oxoglutarate = 3-methyl-2-oxobutanoate + L-glutamate [RHEA:24813]
  L-leucine + 2-oxoglutarate = 4-methyl-2-oxopentanoate + L-glutamate [RHEA:18321]
